Organism: Rhodococcus coprophilus. Proteins placed by automatic annotation (unreviewed entries).

Sub-pathway: XMP from IMP
Step 1 of 1: IMP dehydrogenase (EC 1.1.1.205). Genes: guaB_2 (NCTC10994_03791, A0A2X4UQB6)
  IMP + NAD(+) + H2O = XMP + NADH + H(+) [RHEA:11708]

Pathway: XMP biosynthesis via de novo pathway (purine metabolism) in Rhodococcus coprophilus.
